# Sulfur metabolism - Scandinavium goeteborgense
KEGG pathway sgoe00920
Organism: Scandinavium goeteborgense (Prokaryotes > Bacteria > Enterobacteria > Scandinavium)
Projected from a reference pathway through KEGG orthologs, so not all of it need apply to this organism.
Class: Metabolism > Energy metabolism

[Assimilatory sulfate reduction, sulfate => H2S (module M00176, complete in this genome)]
Step 1: Sulfate <=> Adenylyl sulfate. ATP + Sulfate <=> Diphosphate + Adenylyl sulfate (R00529, EC 2.7.7.4). Catalysed by sulfate adenylyltransferase subunit 1: cysN (A8O29_005045); sulfate adenylyltransferase subunit 2: cysD (A8O29_005040).
Step 2: Adenylyl sulfate => 3'-Phosphoadenylyl sulfate. ATP + Adenylyl sulfate <=> ADP + 3'-Phosphoadenylyl sulfate (R00509, EC 2.7.1.25). Catalysed by adenylylsulfate kinase: cysC (A8O29_005050).
Step 3: 3'-Phosphoadenylyl sulfate => Sulfite. Thioredoxin + 3'-Phosphoadenylyl sulfate <=> Thioredoxin disulfide + Sulfite + Adenosine 3',5'-bisphosphate (R02021, EC 1.8.4.8). Catalysed by phosphoadenosine phosphosulfate reductase: cysH (A8O29_005025).
Step 4: Sulfite <=> Hydrogen sulfide. Hydrogen sulfide + 3 NADP+ + 3 H2O <=> Sulfite + 3 NADPH + 3 H+ (R00858, EC 1.8.1.2). Catalysed by sulfite reductase (NADPH) flavoprotein alpha-component: cysJ (A8O29_005015); sulfite reductase (NADPH) hemoprotein beta-component: cysI (A8O29_005020).

[Cysteine biosynthesis, serine => cysteine (module M00021, complete in this genome)]
Step 1: L-Serine => O-Acetyl-L-serine. L-Serine + Acetyl-CoA <=> O-Acetyl-L-serine + CoA (R00586, EC 2.3.1.30). Catalysed by serine O-acetyltransferase: cysE (A8O29_001205).
Step 2: O-Acetyl-L-serine + Hydrogen sulfide => L-Cysteine. O-Acetyl-L-serine + Hydrogen sulfide <=> L-Cysteine + Acetate (R00897, EC 2.5.1.47). Catalysed by cysteine synthase: A8O29_017735, cysK (A8O29_006610).

[Further reactions]
3'-Phosphoadenylyl sulfate => Adenylyl sulfate. 3'-Phosphoadenylyl sulfate + H2O <=> Adenylyl sulfate + Orthophosphate (R00508, EC 3.1.3.7). Catalysed by 3'(2'), 5'-bisphosphate nucleotidase: cysQ (A8O29_020285).
O-Succinyl-L-homoserine + Hydrogen sulfide => Succinate + L-Homocysteine. O-Succinyl-L-homoserine + Hydrogen sulfide <=> L-Homocysteine + Succinate (R01288, EC 2.5.1.48). Catalysed by cystathionine gamma-synthase: metB (A8O29_022005).
Dimethyl sulfoxide => Dimethyl sulfide. Dimethyl sulfide + Menaquinone + H2O <=> Dimethyl sulfoxide + Menaquinol (R09501, EC 1.8.5.3). Catalysed by anaerobic dimethyl sulfoxide reductase subunit A: dmsA (A8O29_015055); anaerobic dimethyl sulfoxide reductase subunit B: dmsB (A8O29_015050); anaerobic dimethyl sulfoxide reductase subunit C: A8O29_015045.
Thiosulfate => Sulfite. Thiosulfate + Cyanide ion <=> Sulfite + Thiocyanate (R01931, EC 2.8.1.1). Catalysed by thiosulfate/3-mercaptopyruvate sulfurtransferase: sseA (A8O29_006180); thiosulfate sulfurtransferase: glpE (A8O29_002095).
L-Homoserine => O-Succinyl-L-homoserine. Succinyl-CoA + L-Homoserine <=> CoA + O-Succinyl-L-homoserine (R01777, EC 2.3.1.46). Catalysed by homoserine O-succinyltransferase/O-acetyltransferase: metA (A8O29_021250).
Taurine => Sulfite. Taurine + 2-Oxoglutarate + Oxygen <=> Sulfite + Aminoacetaldehyde + Succinate + CO2 (R05320, EC 1.14.11.17). Catalysed by taurine dioxygenase: tauD (A8O29_018155).
Alkanesulfonate => Sulfite. Alkanesulfonate + Reduced FMN + Oxygen <=> Aldehyde + FMN + Sulfite + H2O (R07210, EC 1.14.14.5). Catalysed by FMN reductase: ssuE (A8O29_014800); alkanesulfonate monooxygenase: ssuD (A8O29_014810).
Methanesulfonic acid => Sulfite. Methanesulfonic acid + Reduced FMN + Oxygen <=> FMN + Sulfite + H2O + Formaldehyde (R10206, EC 1.14.14.34, 1.14.14.5). Catalysed by FMN reductase: ssuE; alkanesulfonate monooxygenase: ssuD.

[Other genes on the map]
cysP (A8O29_006550): thiosulfate ABC transporter substrate-binding protein CysP [K02048]
A8O29_000970: sulfate ABC transporter substrate-binding protein [K23163]
cysT (A8O29_006555): sulfate/thiosulfate ABC transporter permease CysT [K02046]
cysW (A8O29_006560): sulfate/thiosulfate ABC transporter permease CysW [K02047]
cysA (A8O29_006565): sulfate/thiosulfate ABC transporter ATP-binding protein CysA [K02045; EC 7.3.2.3]
tauA (A8O29_018170): taurine ABC transporter substrate-binding protein [K15551]
tauC (A8O29_018160): taurine ABC transporter permease TauC [K15552]
tauB (A8O29_018165): taurine ABC transporter ATP-binding subunit [K10831; EC 7.6.2.7]
A8O29_014805: sulfonate ABC transporter substrate-binding protein [K15553]
A8O29_000250: ABC transporter substrate-binding protein [K15553]
ssuC (A8O29_014815): aliphatic sulfonate ABC transporter permease SsuC [K15554]
A8O29_000240: ABC transporter permease [K15554]
ssuB (A8O29_014820): aliphatic sulfonates ABC transporter ATP-binding protein [K15555; EC 7.6.2.14]
A8O29_000245: ABC transporter ATP-binding protein [K15555; EC 7.6.2.14]

[Modules complete in this genome]
Cysteine biosynthesis, serine => cysteine (M00021)
Assimilatory sulfate reduction, sulfate => H2S (M00176)
